Clusters of the STRING functional association network
Organism: Acinetobacter lwoffii
Each line gives the genes, then the name.

BVG18_01450, BVG18_01455, GCA_002119785_00296, GCA_002119785_00297, BVG18_03990, BVG18_05630, GCA_002119785_01148, AL1T_21180, BVG18_15310, BVG18_15610 -> Mixed, incl. Protease binding, and Protein-disulfide reductase activity
BVG18_01450, BVG18_01455, GCA_002119785_00296, GCA_002119785_00297, BVG18_15610 -> Protease binding, and Helix-turn-helix XRE-family like proteins
der, bamB, BVG18_03360, AL1T_29160, pilW, rlmN, ettA, BVG18_11595, gpsA, rlmL -> Mixed, incl. rRNA base methylation, and TPR repeat
BVG18_07345, BVG18_07350, BVG18_07355, BVG18_07360, BVG18_07365 -> Phage-associated protein, BcepMu gp16 family, and Integrase-like, catalytic domain superfamily
bamB, BVG18_03360, AL1T_29160, pilW, rlmN -> Mixed, incl. TPR repeat, and Beta-propeller repeat
rimI, BVG18_03055, BVG18_03070, BVG18_03075, BVG18_03080, BVG18_03090, BVG18_06225, BVG18_09775, AL1T_18130, AL1T_18120, BVG18_09790, BVG18_11445, BVG18_11450, BVG18_12270 -> Mixed, incl. Acetyltransferase (GNAT) domain, and Peptidyl-serine acetylation
BVG18_03055, BVG18_03070, BVG18_03075, BVG18_03080, BVG18_03090, BVG18_11445, BVG18_11450, BVG18_12270 -> Mixed, incl. Peptidyl-serine acetylation, and protein-DNA covalent cross-linking
rimI, BVG18_06225, BVG18_09775, AL1T_18130, AL1T_18120, BVG18_09790 -> Mixed, incl. Acetyltransferase (GNAT) domain, and Ribbon-helix-helix
BVG18_12600, BVG18_12605, AL1T_18580, BVG18_14980, BVG18_14985, BVG18_14990 -> Mixed, incl. Nitronate monooxygenase, and Uracil DNA N-glycosylase activity
BVG18_17130, BAA97_p0001, GCA_002119785_00158, AL1T_31190, GCA_002119785_00160, BVG18_00790, GCA_002119785_00162, GCA_002119785_00315, BVG18_01555, BVG18_01560, BVG18_01565, GCA_002119785_00339, GCA_002119785_00340, GCA_002119785_00341, AL1T_03420, BVG18_01695, BVG18_01700, AL1T_16750, BVG18_02880, BVG18_03980, GCA_002119785_00809, GCA_002119785_00825, GCA_002119785_00848, GCA_002119785_00849, BVG18_04175, GCA_002119785_01052, BVG18_05175, BVG18_05815, BVG18_05820, GCA_002119785_01199, BVG18_05885, GCA_002119785_01201, BVG18_05895, BVG18_06075, GCA_002119785_01239, GCA_002119785_01648, GCA_002119785_01649, GCA_002119785_01650, BVG18_08130, GCA_002119785_01938, GCA_002119785_01980, GCA_002119785_02167, BVG18_10620, BVG18_11160, GCA_002119785_02448, BVG18_13890, BVG18_13895, BAB00_p0106, GCA_002119785_03173, BVG18_16975, AL1T_30690, BVG18_17030, BVG18_16750, BVG18_16820, BVG18_15920, GCA_002119785_03343, GCA_002119785_03378 -> Mixed, incl. FMN binding, and DNA replication initiation
BVG18_17130, BAA97_p0001, GCA_002119785_00158, AL1T_31190, GCA_002119785_00160, BVG18_00790, GCA_002119785_00162, GCA_002119785_00315, BVG18_01555, BVG18_01560, BVG18_01565, AL1T_16750, BVG18_02880, BVG18_03980, GCA_002119785_00809, GCA_002119785_00825, GCA_002119785_00848, GCA_002119785_00849, BVG18_04175, GCA_002119785_01052, BVG18_05175, BVG18_05815, BVG18_05820, GCA_002119785_01199, BVG18_05885, GCA_002119785_01201, BVG18_05895, BVG18_06075, GCA_002119785_01239, GCA_002119785_01648, GCA_002119785_01649, GCA_002119785_01650, BVG18_08130, GCA_002119785_01938, GCA_002119785_01980, GCA_002119785_02167, BVG18_10620, BVG18_11160, GCA_002119785_02448, BVG18_13890, BVG18_13895, BAB00_p0106, GCA_002119785_03173, BVG18_16975, AL1T_30690, BVG18_17030, BVG18_16750, BVG18_16820, BVG18_15920, GCA_002119785_03343, GCA_002119785_03378 -> Mixed, incl. FMN binding, and DNA replication initiation
BVG18_17130, BAA97_p0001, GCA_002119785_00315, BVG18_01555, BVG18_01560, BVG18_01565, AL1T_16750, BVG18_02880, BVG18_03980, GCA_002119785_00809, GCA_002119785_00825, GCA_002119785_00848, GCA_002119785_00849, BVG18_04175, GCA_002119785_01052, BVG18_05175, BVG18_05815, BVG18_05820, GCA_002119785_01199, BVG18_05885, GCA_002119785_01201, BVG18_05895, BVG18_06075, GCA_002119785_01239, GCA_002119785_01648, GCA_002119785_01649, GCA_002119785_01650, BVG18_08130, GCA_002119785_01938, GCA_002119785_01980, GCA_002119785_02167, BVG18_10620, BVG18_11160, GCA_002119785_02448, BVG18_13890, BVG18_13895, BAB00_p0106, GCA_002119785_03173, BVG18_16975, AL1T_30690, BVG18_17030, BVG18_16750, BVG18_16820, BVG18_15920, GCA_002119785_03343, GCA_002119785_03378 -> Mixed, incl. FMN binding, and DNA replication initiation
BVG18_17130, BAA97_p0001, AL1T_16750, BVG18_02880, BVG18_03980, GCA_002119785_00809, GCA_002119785_00825, GCA_002119785_00848, GCA_002119785_00849, BVG18_04175, GCA_002119785_01052, BVG18_05175, GCA_002119785_01199, BVG18_05885, GCA_002119785_01201, BVG18_05895, BVG18_06075, GCA_002119785_01239, GCA_002119785_01648, GCA_002119785_01649, GCA_002119785_01650, BVG18_08130, GCA_002119785_01938, GCA_002119785_01980, GCA_002119785_02167, BVG18_10620, BVG18_11160, GCA_002119785_02448, BVG18_13890, BVG18_13895, BAB00_p0106, GCA_002119785_03173, BVG18_16975, AL1T_30690, BVG18_17030, BVG18_16750, BVG18_16820, BVG18_15920, GCA_002119785_03343, GCA_002119785_03378 -> FMN binding, and DNA replication initiation
BVG18_17130, BAA97_p0001, AL1T_16750, BVG18_02880, BVG18_03980, GCA_002119785_00809, GCA_002119785_00825, GCA_002119785_00848, GCA_002119785_00849, BVG18_04175, GCA_002119785_01052, BVG18_05175, GCA_002119785_01199, BVG18_05885, GCA_002119785_01201, BVG18_05895, BVG18_06075, GCA_002119785_01239, GCA_002119785_01938, GCA_002119785_01980, GCA_002119785_02167, BVG18_10620, BVG18_11160, GCA_002119785_02448, BVG18_13890, BVG18_13895, BAB00_p0106, GCA_002119785_03173, BVG18_17030, BVG18_16750, BVG18_16820, BVG18_15920, GCA_002119785_03343, GCA_002119785_03378 -> FMN binding, and DNA replication initiation
BVG18_17130, BAA97_p0001, AL1T_16750, BVG18_02880, BVG18_03980, GCA_002119785_00809, GCA_002119785_00825, GCA_002119785_00848, GCA_002119785_00849, BVG18_04175, GCA_002119785_01052, BVG18_05175, GCA_002119785_01199, BVG18_05885, GCA_002119785_01201, BVG18_05895, BVG18_06075, GCA_002119785_01239, GCA_002119785_01938, GCA_002119785_02167, BVG18_10620, GCA_002119785_02448, BVG18_13890, BVG18_13895, GCA_002119785_03173 -> FMN binding, and Transposase, Helix-turn-helix domain
BVG18_17130, BAA97_p0001, AL1T_16750, BVG18_02880, BVG18_03980, GCA_002119785_00809, GCA_002119785_00825, GCA_002119785_01052, BVG18_05175, BVG18_06075, GCA_002119785_01239, GCA_002119785_01938, GCA_002119785_02167, BVG18_10620, GCA_002119785_02448, BVG18_13890, BVG18_13895, GCA_002119785_03173 -> Harbinger transposase-derived nuclease domain, and Helix-turn-helix of DDE superfamily endonuclease
BVG18_17130, BAA97_p0001, BVG18_03980, GCA_002119785_00809, GCA_002119785_00825, GCA_002119785_01052, BVG18_05175, BVG18_06075, GCA_002119785_01239, GCA_002119785_02167, BVG18_10620, GCA_002119785_03173 -> Harbinger transposase-derived nuclease domain, and Helix-turn-helix of DDE superfamily endonuclease
BVG18_17130, BAA97_p0001, GCA_002119785_00825, BVG18_06075, GCA_002119785_01239, GCA_002119785_02167, BVG18_10620 -> Harbinger transposase-derived nuclease domain, and Helix-turn-helix of DDE superfamily endonuclease
BVG18_03980, GCA_002119785_00809, GCA_002119785_01052, BVG18_05175, GCA_002119785_03173 -> Harbinger transposase-derived nuclease domain, and Helix-turn-helix of DDE superfamily endonuclease
BVG18_11160, BAB00_p0106, BVG18_17030, GCA_002119785_03343, GCA_002119785_03378 -> Initiator Replication protein, and Transposase, IS1
GCA_002119785_00158, AL1T_31190, GCA_002119785_00160, BVG18_00790, GCA_002119785_00162 -> Mixed, incl. OmpW family, and Transposase, IS1
GCA_002119785_00339, GCA_002119785_00340, GCA_002119785_00341, AL1T_03420, BVG18_01695, BVG18_01700 -> Mixed, incl. Enterobactin transport, and Rhomboid family
AL1T_13850, gluQ, dksA, icc, GCA_002119785_01422, cyaA -> Mixed, incl. Regulation of proteolysis, and glutamyl-tRNA aminoacylation
GCA_002119785_00303, GCA_002119785_00304, BVG18_01765, GCA_002119785_00359, GCA_002119785_00401, GCA_002119785_00432, BVG18_04750, BVG18_02845, filE, GCA_002119785_00579, GCA_002119785_00580, BVG18_02885, GCA_002119785_00666, GCA_002119785_00667, GCA_002119785_00964, BVG18_05180, BVG18_07550, GCA_002119785_01262, GCA_002119785_01263, GCA_002119785_01533, GCA_002119785_01565, GCA_002119785_01870, GCA_002119785_02670, GCA_002119785_02944, GCA_002119785_02945, GCA_002119785_03268, GCA_002119785_03269, GCA_002119785_03288 -> Mixed, incl. Transposition, DNA-mediated, and DDE transposase sub-family
GCA_002119785_00303, GCA_002119785_00304, BVG18_01765, GCA_002119785_00359, GCA_002119785_00401, GCA_002119785_00432, BVG18_04750, GCA_002119785_00666, GCA_002119785_00667, GCA_002119785_00964, BVG18_05180, BVG18_07550, GCA_002119785_01262, GCA_002119785_01263, GCA_002119785_01533, GCA_002119785_01565, GCA_002119785_01870, GCA_002119785_02670, GCA_002119785_02944, GCA_002119785_02945, GCA_002119785_03268, GCA_002119785_03269, GCA_002119785_03288 -> Mixed, incl. DDE transposase sub-family, and Transposase, IS4-like
BVG18_01765, GCA_002119785_00359, GCA_002119785_00401, BVG18_04750, GCA_002119785_00666, GCA_002119785_00667, GCA_002119785_00964, BVG18_05180, GCA_002119785_01262, GCA_002119785_01263, GCA_002119785_01565, GCA_002119785_01870, GCA_002119785_02670, GCA_002119785_02944, GCA_002119785_02945 -> Mixed, incl. DDE transposase sub-family, and Transposase, IS4-like
BVG18_01765, GCA_002119785_00359, GCA_002119785_00401, GCA_002119785_00666, GCA_002119785_00667, GCA_002119785_01262, GCA_002119785_01263, GCA_002119785_01870, GCA_002119785_02944, GCA_002119785_02945 -> DDE transposase sub-family, and Transposition, DNA-mediated
GCA_002119785_00401, GCA_002119785_00666, GCA_002119785_00667, GCA_002119785_01262, GCA_002119785_01263 -> DDE transposase sub-family, and Transposition, DNA-mediated
BVG18_01765, GCA_002119785_00359, GCA_002119785_01870, GCA_002119785_02944, GCA_002119785_02945 -> DDE transposase sub-family, and Transposase, IS4-like
GCA_002119785_00303, GCA_002119785_00304, GCA_002119785_00432, BVG18_07550, GCA_002119785_01533, GCA_002119785_03268, GCA_002119785_03269 -> Mixed, incl. DDE transposase sub-family, and Transposase DDE domain
BVG18_02845, filE, GCA_002119785_00579, GCA_002119785_00580, BVG18_02885 -> Mixed, incl. Transposition, DNA-mediated
BVG18_16650, AL1T_30800, BVG18_16665, BVG18_16670, GCA_002119785_03457 -> Mixed, incl. 4-hydroxyphenylacetate 3-monooxygenase activity, and Transmembrane protein TauE-like
BVG18_16985, BVG18_16990, BVG18_16995, BVG18_17000, BVG18_17005 -> Uncharacterized
BVG18_17045, BVG18_17050, BVG18_17055, BVG18_17060, ABAC_0067, relB, GCA_002119785_03208, BVG18_17085, BVG18_17090, GCA_002119785_03211, BVG18_16780, BVG18_16785, BVG18_16790, BVG18_16795, GCA_002119785_03355, BVG18_16110, GCA_002119785_03371, GCA_002119785_03372, GCA_002119785_03373, GCA_002119785_03374 -> Mixed, incl. Toxin-antitoxin complex, and L-lysine transport
BVG18_17045, BVG18_17050, BVG18_17055, BVG18_17060, BVG18_16780, BVG18_16785, BVG18_16790, BVG18_16795, GCA_002119785_03355, BVG18_16110, GCA_002119785_03371, GCA_002119785_03372, GCA_002119785_03373, GCA_002119785_03374 -> Toxin-antitoxin complex, and L-lysine transport
GCA_002119785_03355, BVG18_16110, GCA_002119785_03371, GCA_002119785_03372, GCA_002119785_03373, GCA_002119785_03374 -> Toxin-antitoxin complex, and DDE transposase retroviral integrase sub-family
engB, BVG18_07815, BVG18_07820, BVG18_07825, BVG18_07835 -> Mixed, incl. Gas transport, and Transcription regulator Rrf2
ABAC_0067, relB, GCA_002119785_03208, BVG18_17085, BVG18_17090, GCA_002119785_03211 -> Mixed, incl. Resolvase, HTH domain, and Toxin-antitoxin system, RelE/ParE toxin family
BVG18_16925, BVG18_16930, BVG18_16935, BVG18_16755, BVG18_16760, BVG18_16830, BVG18_16835, BVG18_16840, BVG18_16845, GCA_002119785_03240, BVG18_16850, BVG18_16870, BVG18_16940, BVG18_16875, BVG18_16880, GCA_002119785_03344, GCA_002119785_03345, GCA_002119785_03379, GCA_002119785_03380 -> Mixed, incl. Exodeoxyribonuclease V activity, and Conjugal transfer protein TraD
BVG18_16925, BVG18_16930, BVG18_16935, BVG18_16755, BVG18_16760, BVG18_16870, BVG18_16940, BVG18_16875, BVG18_16880, GCA_002119785_03379, GCA_002119785_03380 -> Mixed, incl. Exodeoxyribonuclease V activity, and Conjugal transfer protein TraD
